# Butanoate metabolism - Dokdonella koreensis
KEGG pathway dko00650
Organism: Dokdonella koreensis (Prokaryotes > Bacteria > other Gammaproteobacteria > Dokdonella)
Projected from a reference pathway through KEGG orthologs, so not all of it need apply to this organism.
Class: Metabolism > Carbohydrate metabolism

## Ketone body biosynthesis, acetyl-CoA => acetoacetate/3-hydroxybutyrate/acetone (module M00088, partly present)
1) Acetyl-CoA <=> Acetoacetyl-CoA. 2 Acetyl-CoA <=> CoA + Acetoacetyl-CoA (R00238, EC 2.3.1.9). Catalysed by acetyl-CoA C-acetyltransferase: I596_1162, I596_135.
2) Acetoacetyl-CoA + Acetyl-CoA => (S)-3-Hydroxy-3-methylglutaryl-CoA. Reaction R01978. No gene is listed for this step.
3) (S)-3-Hydroxy-3-methylglutaryl-CoA => Acetoacetate + Acetyl-CoA. (S)-3-Hydroxy-3-methylglutaryl-CoA <=> Acetyl-CoA + Acetoacetate (R01360, EC 4.1.3.4). Catalysed by hydroxymethylglutaryl-CoA lyase: I596_1915, I596_2211.
4) Acetoacetate <=> (R)-3-Hydroxybutanoate. (R)-3-Hydroxybutanoate + NAD+ <=> Acetoacetate + NADH + H+ (R01361, EC 1.1.1.30). Catalysed by 3-hydroxybutyrate dehydrogenase: I596_529.
5) From the product of step 3: Acetoacetate => Acetone. Reaction R01366. No gene is listed for this step.

## Further reactions
Acetoacetate <=> Acetoacetyl-CoA. Succinyl-CoA + Acetoacetate <=> Succinate + Acetoacetyl-CoA (R00410, EC 2.8.3.5). Catalysed by 3-oxoacid CoA-transferase: I596_3037.
Acetoacetate => Acetoacetyl-CoA. ATP + Acetoacetate + CoA <=> AMP + Diphosphate + Acetoacetyl-CoA (R01357, EC 6.2.1.16). Catalysed by acetoacetyl-CoA synthetase: I596_3702.
Succinate <=> Fumarate. Quinone + Succinate <=> Hydroquinone + Fumarate (R02164, EC 1.3.5.1). Catalysed by succinate dehydrogenase flavoprotein subunit: I596_3154; succinate dehydrogenase iron-sulfur subunit: I596_3153; succinate dehydrogenase cytochrome b subunit: I596_3156; succinate dehydrogenase membrane anchor subunit: I596_3155.
Pyruvate => (S)-2-Acetolactate. (S)-2-Acetolactate + CO2 <=> 2 Pyruvate (R00226, EC 2.2.1.6). Catalysed by acetolactate synthase I/II/III large subunit: I596_118; acetolactate synthase I/III small subunit: I596_117.
Crotonoyl-CoA => Butanoyl-CoA. Butanoyl-CoA + NAD+ <=> Crotonoyl-CoA + NADH + H+ (R01171, EC 1.3.1.44). Catalysed by enoyl-[acyl-carrier protein] reductase / trans-2-enoyl-CoA reductase (NAD+): I596_2167.
Crotonoyl-CoA <=> (S)-3-Hydroxybutanoyl-CoA. (S)-3-Hydroxybutanoyl-CoA <=> Crotonoyl-CoA + H2O (R03026, EC 4.2.1.150, 4.2.1.17). Catalysed by short-chain-enoyl-CoA hydratase: I596_2758; 3-hydroxyacyl-CoA dehydrogenase / enoyl-CoA hydratase / 3-hydroxybutyryl-CoA epimerase: I596_485.
(S)-3-Hydroxybutanoyl-CoA <=> Acetoacetyl-CoA. (S)-3-Hydroxybutanoyl-CoA + NAD+ <=> Acetoacetyl-CoA + NADH + H+ (R01975, EC 1.1.1.35). Catalysed by 3-hydroxyacyl-CoA dehydrogenase / enoyl-CoA hydratase / 3-hydroxybutyryl-CoA epimerase: I596_485; 3-hydroxyacyl-CoA dehydrogenase: I596_1378.
(S)-3-Hydroxybutanoyl-CoA <=> (R)-3-Hydroxybutanoyl-CoA (R03276, EC 5.1.2.3). Catalysed by 3-hydroxyacyl-CoA dehydrogenase / enoyl-CoA hydratase / 3-hydroxybutyryl-CoA epimerase: I596_485.
(R)-3-Hydroxybutanoyl-CoA <=> Acetoacetyl-CoA. (R)-3-Hydroxybutanoyl-CoA + NADP+ <=> Acetoacetyl-CoA + NADPH + H+ (R01977, EC 1.1.1.36). Catalysed by acetoacetyl-CoA reductase: I596_1189, I596_1192.
(R)-3-Hydroxybutanoyl-CoA <=> Poly-beta-hydroxybutyrate. n (R)-3-Hydroxybutanoyl-CoA <=> Poly-beta-hydroxybutyrate + n CoA (R04254, EC 2.3.1.304). Catalysed by poly[(R)-3-hydroxyalkanoate] polymerase subunit PhaC: I596_2422; poly[(R)-3-hydroxyalkanoate] polymerase subunit PhaE: I596_2423.
Poly-beta-hydroxybutyrate <=> (R)-3-((R)-3-Hydroxybutanoyloxy)butanoate. Poly-beta-hydroxybutyrate + H2O <=> Poly[(R)-3-hydroxybutanoate]x + (R)-3-((R)-3-Hydroxybutanoyloxy)butanoate (R05118, EC 3.1.1.75). Catalysed by poly(3-hydroxybutyrate) depolymerase: I596_2233.
(R)-3-((R)-3-Hydroxybutanoyloxy)butanoate <=> (R)-3-Hydroxybutanoate. (R)-3-((R)-3-Hydroxybutanoyloxy)butanoate + H2O <=> 2 (R)-3-Hydroxybutanoate (R00048, EC 3.1.1.22). Catalysed by hydroxybutyrate-dimer hydrolase: I596_14.

## Compounds on the reference map, across all species
Pyruvate; Acetyl-CoA; L-Glutamate; 2-Oxoglutarate; Succinate; Succinyl-CoA; Fumarate; Methanol; Butanoyl-CoA; Acetoacetate; Acetone; Succinate semialdehyde; Butanoic acid; Acetoacetyl-CoA; 4-Aminobutanoate; (S)-3-Hydroxy-3-methylglutaryl-CoA; (R)-Malate; Diacetyl; (R)-Acetoin; Crotonoyl-CoA; 4-Hydroxybutanoic acid; (R)-3-Hydroxybutanoate; (S)-3-Hydroxybutanoyl-CoA; Maleic acid; Butanal; (S)-Acetoin; Propan-2-ol; Vinylacetyl-CoA; Glutaconyl-1-CoA; Butanoylphosphate; 2-Hydroxyglutarate; (R,R)-Butane-2,3-diol; (S,S)-Butane-2,3-diol; 2-Hydroxyglutaryl-CoA; (R)-3-Hydroxybutanoyl-CoA; (R)-3-((R)-3-Hydroxybutanoyloxy)butanoate; (S)-2-Acetolactate; 1-Butanol; Poly-beta-hydroxybutyrate; 3-Butynoate; 3-Butyn-1-al; 3-Butyn-1-ol; 4-Hydroxybutyryl-CoA; Methyl acetate; meso-2,3-Butanediol; Propane; Butane

## Related pathways
Glycolysis / Gluconeogenesis; Citrate cycle (TCA cycle); Alanine, aspartate and glutamate metabolism; Arginine and proline metabolism; Pyruvate metabolism; Vitamin B6 metabolism
